Chorismate biosynthesis in Liquorilactobacillus ghanensis DSM 18630

Class: Metabolic intermediate biosynthesis. Proteins placed by automatic annotation (unreviewed entries).

Sub-pathway: chorismate from D-erythrose 4-phosphate and phosphoenolpyruvate
Step 2 of 7: 3-dehydroquinate synthase (EC 4.2.3.4). Genes: aroB (FC89_GL002230, A0A0R1VFX4)
  7-phospho-2-dehydro-3-deoxy-D-arabino-heptonate = 3-dehydroquinate + phosphate [RHEA:21968]
Step 3 of 7: 3-dehydroquinate dehydratase (EC 4.2.1.10). Genes: aroD (FC89_GL002235, A0A0R1VMP3)
  3-dehydroquinate = 3-dehydroshikimate + H2O [RHEA:21096]
Step 4 of 7: shikimate dehydrogenase (NADP(+)) (EC 1.1.1.25). Genes: aroE (FC89_GL002232, A0A0R1VGG8)
  shikimate + NADP(+) = 3-dehydroshikimate + NADPH + H(+) [RHEA:17737]
Step 5 of 7: shikimate kinase (EC 2.7.1.71). Genes: aroK (FC89_GL000657, A0A0R1VKZ1)
  shikimate + ATP = 3-phosphoshikimate + ADP + H(+) [RHEA:13121]
Step 6 of 7: 3-phosphoshikimate 1-carboxyvinyltransferase (EC 2.5.1.19). Genes: aroA (FC89_GL000659, A0A0R1VKX9)
  3-phosphoshikimate + phosphoenolpyruvate = 5-O-(1-carboxyvinyl)-3-phosphoshikimate + phosphate [RHEA:21256]
Step 7 of 7: chorismate synthase (EC 4.2.3.5). Genes: aroC (FC89_GL000661, A0A0R1VLS3)
  5-O-(1-carboxyvinyl)-3-phosphoshikimate = chorismate + phosphate [RHEA:21020]
